Galactose metabolism in Cyprinodon variegatus

Class: Carbohydrate metabolism. Proteins placed by automatic annotation (unreviewed entries).

Member: UDP-glucose--hexose-1-phosphate uridylyltransferase (EC 2.7.7.12). Genes: ENSCVAG00000002554.1 (A0A3Q2C9X1)
  alpha-D-galactose 1-phosphate + UDP-alpha-D-glucose = alpha-D-glucose 1-phosphate + UDP-alpha-D-galactose [RHEA:13989]
Member: UDP-glucose 4-epimerase (EC 5.1.3.2); UDP-N-acetylglucosamine 4-epimerase (EC 5.1.3.7). Genes: ENSCVAG00000008774.1 (A0A3Q2FNY4)
  UDP-alpha-D-glucose = UDP-alpha-D-galactose [RHEA:22168]
  UDP-N-acetyl-alpha-D-glucosamine = UDP-N-acetyl-alpha-D-galactosamine [RHEA:20517]
Member: aldose 1-epimerase (EC 5.1.3.3). Genes: ENSCVAG00000021900.1 (A0A3Q2DH11)
  alpha-D-galactose = beta-D-galactose [RHEA:28675]
